Oxidative Phosphorylation in Azospirillum brasilense Sp 7
Subsystem of EMBL GEMs Azospirillum brasilense Sp 7, a genome-scale metabolic model of Azospirillum brasilense Sp 7. It holds 31 reactions and 42 genes.
The model file names no subsystems; reactions are grouped by the subsystem or pathway that their identifiers have in BiGG, VMH, KEGG or MetaCyc, so a group may be only a fragment of its pathway.

reaction | equation | compartment | EC | gene rule | PMID
Cytochrome oxidase bd (ubiquinol-8: 2 protons) (periplasm) | 2 H+ [cytosol] + 0.5 O2 [cytosol] + Ubiquinol-8 [cytosol] → H2O [cytosol] + Ubiquinone-8 [cytosol] + 2 H+ [periplasm] | several | - | OH82_RS00335 and cydB | -
Cytochrome oxidase bo3 (ubiquinol-8: 4 protons) (periplasm) | 4 H+ [cytosol] + 0.5 O2 [cytosol] + Ubiquinol-8 [cytosol] → H2O [cytosol] + Ubiquinone-8 [cytosol] + 4 H+ [periplasm] | several | - | cyoD and cyoC and cyoB and cyoA | -
Formate dehydrogenase (quinone-8: 2 protons) | Formate [cytosol] + 3 H+ [cytosol] + Ubiquinone-8 [cytosol] → CO2 [cytosol] + Ubiquinol-8 [cytosol] + 2 H+ [extracellular space] | several | 1.2.2.1 | (OH82_RS16485 and fdxH and WP_079285213.1) or (OH82_RS21530 and fdxH and WP_079285213.1) | -
Formate Dehydrogenase (menaquinone-8: 2 protons) | Formate [cytosol] + 3 H+ [cytosol] + Menaquinone 8 [cytosol] → CO2 [cytosol] + Menaquinol 8 [cytosol] + 2 H+ [extracellular space] | several | 1.2.2.1 | (OH82_RS16485 and fdxH and WP_079285213.1) or (OH82_RS21530 and fdxH and WP_079285213.1) | -
Formate dehydrogenase (quinone-8) (periplasm) | 2 H+ [cytosol] + Ubiquinone-8 [cytosol] + Formate [periplasm] → Ubiquinol-8 [cytosol] + CO2 [periplasm] + H+ [periplasm] | several | - | (OH82_RS21530 and fdxH) or (OH82_RS21530 and WP_079285213.1) or (OH82_RS16485 and fdxH and WP_079285213.1) or (OH82_RS21530 and fdxH and WP_079285213.1) | -
Formate dehydrogenase (quinone-8) (periplasm) | 2 H+ [cytosol] + Ubiquinone-8 [cytosol] + Formate [periplasm] → CO2 [cytosol] + Ubiquinol-8 [cytosol] + H+ [periplasm] | several | 1.2.2.1 | (OH82_RS16485 and fdxH and WP_079285213.1) or (OH82_RS21530 and fdxH and WP_079285213.1) | -
Formate Dehydrogenase (menaquinone-8) (periplasm) | 2 H+ [cytosol] + Menaquinone 8 [cytosol] + Formate [periplasm] → Menaquinol 8 [cytosol] + CO2 [periplasm] + H+ [periplasm] | several | - | (OH82_RS21530 and fdxH) or (OH82_RS16485 and fdxH and WP_079285213.1) or (OH82_RS21530 and fdxH and WP_079285213.1) | -
Formate Dehydrogenase (menaquinone-8) (periplasm) | 2 H+ [cytosol] + Menaquinone 8 [cytosol] + Formate [periplasm] → CO2 [cytosol] + Menaquinol 8 [cytosol] + H+ [periplasm] | several | 1.2.2.1 | (OH82_RS16485 and fdxH and WP_079285213.1) or (OH82_RS21530 and fdxH and WP_079285213.1) | -
Glycerol-3-phosphate dehydrogenase (ubiquinone-8) | Glycerol 3-phosphate + Ubiquinone-8 → Dihydroxyacetone phosphate + Ubiquinol-8 | cytosol | - | glpD | -
Glucose dehydrogenase (ubiquinone-8 as acceptor) (periplasm) | Ubiquinone-8 [cytosol] + D-Glucose [periplasm] + H2O [periplasm] → Ubiquinol-8 [cytosol] + D-Gluconate [periplasm] + H+ [periplasm] | several | - | WP_035682679.1 | -
Hydrogenase (ubiquinone-8: 2 protons) | 2 H+ [cytosol] + H2 [cytosol] + Ubiquinone-8 [cytosol] → Ubiquinol-8 [cytosol] + 2 H+ [extracellular space] | several | - | OH82_RS19875 and WP_051140592.1 | -
Hydrogenase (ubiquinone-8: 2 protons) (periplasm) | 2 H+ [cytosol] + H2 [cytosol] + Ubiquinone-8 [cytosol] → Ubiquinol-8 [cytosol] + 2 H+ [periplasm] | several | - | (OH82_RS19875 and WP_051140592.1) or (OH82_RS19875 and hybB and WP_051140592.1 and WP_059399428.1) | -
Hydrogenase (menaquinone8: 2 protons) (periplasm) | 2 H+ [cytosol] + H2 [cytosol] + Menaquinone 8 [cytosol] → Menaquinol 8 [cytosol] + 2 H+ [periplasm] | several | - | (OH82_RS19875 and WP_051140592.1) or (OH82_RS19875 and hybB and WP_051140592.1 and WP_059399428.1) | -
L-Lactate dehydrogenase (ubiquinone) | L-Lactate + Ubiquinone-8 → Pyruvate + Ubiquinol-8 | cytosol | 1.1.2.3 | (OH82_RS12645 and OH82_RS12640 and OH82_RS12635) or (OH82_RS12645 and OH82_RS12640 and OH82_RS08395) | -
Pyruvate oxidase | H2O + Pyruvate + Ubiquinone-8 → Acetate + CO2 + Ubiquinol-8 | cytosol | - | OH82_RS07790 | -
L-Lactate dehydrogenase (menaquinone) | L-Lactate + Menaquinone 8 → Menaquinol 8 + Pyruvate | cytosol | 1.1.2.3 | (OH82_RS12645 and OH82_RS12640 and OH82_RS12635) or (OH82_RS12645 and OH82_RS12640 and OH82_RS08395) | -
NADH dehydrogenase (menaquinone-8 & 0 protons) | H+ + Menaquinone 8 + NADH → Menaquinol 8 + NAD+ | cytosol | - | wrbA | -
NADPH Quinone Reductase (Ubiquinone-8) | H+ + NADPH + Ubiquinone-8 → NADP+ + Ubiquinol-8 | cytosol | - | OH82_RS20375 or OH82_RS12480 | -
NADPH Quinone Reductase (Menaquinone-8) | H+ + Menaquinone 8 + NADPH → Menaquinol 8 + NADP+ | cytosol | - | OH82_RS20375 or wrbA | -
NAD transhydrogenase | NAD+ + NADPH → NADH + NADP+ | cytosol | 1.6.1.3 | (OH82_RS06455 and OH82_RS06445) or (OH82_RS06445 and OH82_RS04930) or (OH82_RS04930 and OH82_RS04920) | -
Nitrite Reductase (NADH) | 5 H+ + 3 NADH + Nitrite → 2 H2O + 3 NAD+ + Ammonium | cytosol | 1.7.1.4 | nirB and WP_079285743.1 | -
QRr | H+ + NADPH + Ubiquinone → NADP+ + Ubiquinol | cytosol | - | OH82_RS21275 | -
NAD(P) transhydrogenase | NADH [cytosol] + NADP+ [cytosol] + 2 H+ [extracellular space] → 2 H+ [cytosol] + NAD+ [cytosol] + NADPH [cytosol] | several | 1.6.1.1 | OH82_RS06445 and OH82_RS04930 | -
NAD(P) transhydrogenase (periplasm) | NADH [cytosol] + NADP+ [cytosol] + 2 H+ [periplasm] → 2 H+ [cytosol] + NAD+ [cytosol] + NADPH [cytosol] | several | 1.6.1.1 | (OH82_RS06455 and OH82_RS06445) or (OH82_RS06445 and OH82_RS04930) | -
Thioredoxin reductase (NADPH) | H+ + NADPH + Oxidized thioredoxin → NADP+ + Reduced thioredoxin | cytosol | 1.8.1.9 | OH82_RS14300 or OH82_RS13685 or OH82_RS09075 or trxC or WP_051140350.1 or ahpF or (OH82_RS14300 and WP_051140350.1) or (trxA and WP_051140350.1) | -
CYO1a | 2 H+ [cytosol] + 2 Ferricytochrome c [cytosol] + Ubiquinol [cytosol] → 2 H+ [extracellular space] + 2 Ferrocytochrome c C42H53FeN8O6S2 [cytosol] + Ubiquinone [cytosol] | several | - | - | -
CYO1b | 0.5 O2 + 2 Ferrocytochrome c C42H53FeN8O6S2 → H2O + 2 Ferricytochrome c | cytosol | - | OH82_RS27520 and ctaD and coxB and WP_035674805.1 | -
Hydrogenase (Demethylmenaquinone-8: 2 protons) | 2-Demethylmenaquinone 8 [cytosol] + 2 H+ [cytosol] + H2 [cytosol] → 2-Demethylmenaquinol 8 [cytosol] + 2 H+ [extracellular space] | several | 1.18.99.1 | OH82_RS19875 and WP_051140592.1 | -
Tetrathionate Dehydrogenase Demethylmenaquinol 8 periplasm | 2-Demethylmenaquinol 8 [cytosol] + Tetrathionate [periplasm] → 2-Demethylmenaquinone 8 [cytosol] + 2 H+ [periplasm] + 2 Thiosulfate [periplasm] | several | - | - | -
Hydrogenase (Demethylmenaquinone-8: 2 protons) (periplasm) | 2-Demethylmenaquinone 8 [cytosol] + 2 H+ [cytosol] + H2 [cytosol] → 2-Demethylmenaquinol 8 [cytosol] + 2 H+ [periplasm] | several | 1.18.99.1 | (OH82_RS19875 and WP_051140592.1) or (OH82_RS19875 and hybB and WP_051140592.1 and WP_059399428.1) | -
NADPH Quinone Reductase (2-Demethylmenaquinone-8) | 2-Demethylmenaquinone 8 + H+ + NADPH → 2-Demethylmenaquinol 8 + NADP+ | cytosol | - | OH82_RS20375 | -

Genes: OH82_RS27520, ctaD, coxB, WP_035674805.1, OH82_RS00335, cydB, cyoD, cyoC, cyoB, cyoA, OH82_RS16485, fdxH, WP_079285213.1, OH82_RS21530, glpD, WP_035682679.1, OH82_RS19875, WP_051140592.1, hybB, WP_059399428.1, OH82_RS12645, OH82_RS12640, OH82_RS12635, OH82_RS08395, wrbA, OH82_RS20375, OH82_RS12480, OH82_RS06455, OH82_RS06445, OH82_RS04930, OH82_RS04920, nirB, WP_079285743.1, OH82_RS07790, OH82_RS21275, OH82_RS14300, OH82_RS13685, OH82_RS09075, trxC, WP_051140350.1, ahpF, trxA